Phospholipid metabolism in Thermomonospora echinospora

Class: Lipid metabolism. Proteins placed by automatic annotation (unreviewed entries).

Member: phosphate acyltransferase (EC 2.3.1.274). Genes: plsX (SAMN04489712_10518, A0A1H5ZXG4), plsX (SAMN04489712_13740, A0A1H6E7G1)
  a fatty acyl-[ACP] + phosphate = an acyl phosphate + holo-[ACP] [RHEA:42292]
Other members. Genes: SAMN04489712_101651 (A0A1H5TM22), SAMN04489712_107213 (A0A1H6BLB2)
